L-phenylalanine degradation in Odobenus rosmarus divergens

Class: Amino-acid degradation. Proteins placed by automatic annotation (unreviewed entries).

Sub-pathway: acetoacetate and fumarate from L-phenylalanine
Step 1 of 6: phenylalanine 4-monooxygenase (EC 1.14.16.1). Genes: PAH (A0A2U3WUX0)
  (6R)-L-erythro-5,6,7,8-tetrahydrobiopterin + L-phenylalanine + O2 = (4aS,6R)-4a-hydroxy-L-erythro-5,6,7,8-tetrahydrobiopterin + L-tyrosine [RHEA:20273]
Step 2 of 6: tyrosine transaminase (EC 2.6.1.5); aromatic-amino-acid transaminase (EC 2.6.1.57). Genes: TAT (A0A2U3VF76)
  L-tyrosine + 2-oxoglutarate = 3-(4-hydroxyphenyl)pyruvate + L-glutamate [RHEA:15093]
Step 4 of 6: homogentisate 1,2-dioxygenase (EC 1.13.11.5). Genes: HGD (A0A2U3W618)
  homogentisate + O2 = 4-maleylacetoacetate + H(+) [RHEA:15449]
Step 5 of 6: maleylacetoacetate isomerase (EC 5.2.1.2). Genes: GSTZ1 (A0A2U3VVM4)
  4-maleylacetoacetate = 4-fumarylacetoacetate [RHEA:14817]
Step 5 of 6: maleylacetoacetate isomerase (EC 5.2.1.2); glutathione transferase (EC 2.5.1.18). Genes: GSTZ1 (A0A2U3VVC3)
  4-maleylacetoacetate = 4-fumarylacetoacetate [RHEA:14817]
  RX + glutathione = an S-substituted glutathione + a halide anion + H(+) [RHEA:16437]
Step 6 of 6: fumarylacetoacetase (EC 3.7.1.2). Genes: FAH (A0A2U3W660)
  4-fumarylacetoacetate + H2O = acetoacetate + fumarate + H(+) [RHEA:10244]
